Pathway: Phosphotransferase system (PTS) - Mycoplasma putrefaciens KS1
KEGG pathway mpf02060
Organism: Mycoplasma putrefaciens KS1 (Prokaryotes > Bacteria > Mycoplasmatota > Mycoplasma)
Genes are placed on KEGG's reference pathway by orthology. The organism may not use every step.
Class: Environmental Information Processing > Membrane transport

Interactions and regulation (reference wiring, genes placed by orthology):
- ptsI activates ptsH by phosphorylation.
- ptsH activates the complex of crr + ptsG, the complex of MPUT_0659 [malX] + crr, crr and the complex of MPUT_0384 [ulaB] + MPUT_0385 [ulaC] by phosphorylation.
- The complex of crr + ptsG is linked to D-Glucose 6-phosphate (relation type not given).
- The complex of MPUT_0659 [malX] + crr is linked to Maltose 6'-phosphate/D-Glucose 6-phosphate (relation type not given).
- crr is linked to Arbutin 6-phosphate/Salicin 6-phosphate/6-Phospho-beta-D-glucosyl-(1,4)-D-glucose (relation type not given).
- crr is linked to N-Acetylmuramic acid 6-phosphate (relation type not given).
- crr is linked to alpha,alpha'-Trehalose 6-phosphate (relation type not given).
- The complex of MPUT_0384 [ulaB] + MPUT_0385 [ulaC] is linked to L-Ascorbate 6-phosphate (relation type not given).
- ptsH activates fruA by phosphorylation.
- D-Glucose is linked to the complex of crr + ptsG (relation type not given).
- pfkB is linked to beta-D-Fructose 1,6-bisphosphate (relation type not given).
- Maltose/D-Glucose is linked to the complex of MPUT_0659 [malX] + crr (relation type not given).
- Arbutin/Salicin/Cellobiose is linked to crr (relation type not given).
- alpha,alpha-Trehalose is linked to crr (relation type not given).
- N-Acetylmuramate is linked to crr (relation type not given).
- Ascorbate is linked to the complex of MPUT_0384 [ulaB] + MPUT_0385 [ulaC] (relation type not given).

Genes:
- ptsI (MPUT_0547): phosphoenolpyruvate-protein phosphotransferase [K08483; EC 2.7.3.9]
- ptsH (MPUT_0630): phosphocarrier protein HPr [K02784]
- crr (MPUT_0546): PTS system, glucose-specific IIA component [K02777; EC 2.7.1.-]
- ptsG (MPUT_0117): PTS system component, glucose subfamily protein [K02779; EC 2.7.1.199]
- MPUT_0659: PTS system, IIBC component [K02791; EC 2.7.1.199, 2.7.1.208]
- MPUT_0095: phosphotransferase system, EIIB family protein [K20108; EC 2.7.1.208]
- MPUT_0385: PTS system, IIA component [K02821; EC 2.7.1.194]
- MPUT_0384: PTS system IIB subunit [K02822, K03475; EC 2.7.1.194]
- fruA (MPUT_0007): PTS system fructose specific enzyme IIABC component [K02770; EC 2.7.1.202]
- fruA (MPUT_0541): PTS system fructose specific enzyme IIABC component [K02770; EC 2.7.1.202]
- pfkB (MPUT_0008): 1-phosphofructokinase [K00882; EC 2.7.1.56]
